Organism: Mus musculus (translated from human by orthology)
Modification: phosphorylation
Evidence: text mining, prediction, high-throughput screens or automatic expansion of pathway diagrams; not curated as such by hand; the effect may be indirect

Proteins and sites reported downstream:
1. Lck: Tyr505 [REACH; PMID 15743820]

Upstream protein: G3bp1
Protein name: Ras GTPase-activating protein-binding protein 1